Malonyl-CoA biosynthesis in Evtepia gabavorous

Class: Lipid metabolism. Proteins placed by automatic annotation (unreviewed entries).

Sub-pathway: malonyl-CoA from acetyl-CoA
Step 1 of 1: acetyl-CoA carboxytransferase (EC 2.1.3.15). Genes: accD (DV520_08515, A0A3E2B2L8), accA (DV520_08520, A0A3E2B2N2)
  N(6)-carboxybiotinyl-L-lysyl-[protein] + acetyl-CoA = N(6)-biotinyl-L-lysyl-[protein] + malonyl-CoA [RHEA:54728]
